Glycerolipid metabolism - Yersinia massiliensis
KEGG pathway yma00561
Organism: Yersinia massiliensis (Prokaryotes > Bacteria > Enterobacteria > Yersinia)
Projected from a reference pathway through KEGG orthologs, so not all of it need apply to this organism.
Class: Metabolism > Lipid metabolism

## Reactions
sn-Glycerol 3-phosphate => 1-Acyl-sn-glycerol 3-phosphate. sn-Glycerol 3-phosphate + Acyl-CoA <=> 1-Acyl-sn-glycerol 3-phosphate + CoA (R00851, EC 2.3.1.15). Catalysed by glycerol-3-phosphate O-acyltransferase: DA391_01565.
1-Acyl-sn-glycerol 3-phosphate => Phosphatidate. Phosphatidate + CoA <=> 1-Acyl-sn-glycerol 3-phosphate + Acyl-CoA (R02241, EC 2.3.1.51). Catalysed by 1-acyl-sn-glycerol-3-phosphate acyltransferase: DA391_02860.
Glycerol => sn-Glycerol 3-phosphate. ATP + Glycerol <=> ADP + sn-Glycerol 3-phosphate (R00847, EC 2.7.1.30). Catalysed by glycerol kinase: DA391_17640, glpK (DA391_22300).
Acyl phosphate + sn-Glycerol 3-phosphate => 1-Acyl-sn-glycerol 3-phosphate. Acyl phosphate + sn-Glycerol 3-phosphate <=> 1-Acyl-sn-glycerol 3-phosphate + Orthophosphate (R12241, EC 2.3.1.275). Catalysed by acyl phosphate:glycerol-3-phosphate acyltransferase: DA391_02735.
1,2-Diacyl-sn-glycerol => Phosphatidate. ATP + 1,2-Diacyl-sn-glycerol <=> ADP + Phosphatidate (R02240, EC 2.7.1.107). Catalysed by diacylglycerol kinase (ATP): DA391_01570.
Glycerol <=> Glycerone. Glycerol + NAD+ <=> Glycerone + NADH + H+ (R01034, EC 1.1.1.6). Catalysed by glycerol dehydrogenase: gldA (DA391_19360).
Glycerone => Glycerone phosphate. Phosphoenolpyruvate + Glycerone <=> Pyruvate + Glycerone phosphate (R01012, EC 2.7.1.121). Catalysed by phosphoenolpyruvate---glycerone phosphotransferase subunit DhaK: DA391_19355; phosphoenolpyruvate---glycerone phosphotransferase subunit DhaL: dhaL (DA391_19350); phosphoenolpyruvate---glycerone phosphotransferase subunit DhaM: DA391_19345.
D-Glycerate => 2-Phospho-D-glycerate. D-Glycerate + ATP <=> 2-Phospho-D-glycerate + ADP (R08572, EC 2.7.1.165). Catalysed by glycerate 2-kinase: DA391_20580, DA391_20595.
Glycerol <=> D-Glyceraldehyde. Glycerol + NADP+ <=> D-Glyceraldehyde + NADPH + H+ (R01041, EC 1.1.1.2). Catalysed by alcohol dehydrogenase (NADP+): DA391_02285.
Acyl-[acyl-carrier protein] => Acyl phosphate. Acyl-[acyl-carrier protein] + Orthophosphate <=> Acyl phosphate + Acyl-carrier protein (R12240, EC 2.3.1.274). Catalysed by phosphate acyltransferase: DA391_13540.
